Organism: Methylocaldum marinum S8, genome GCF_003584645.1 (Gammaproteobacteria); 4 of 4 orthologous groups of one pathway present.

- SerA, Phosphoglycerate dehydrogenase (COG0111; EC 1.1.1.95): sS8_RS06790 (WP_197716703.1, 318 aa), sS8_RS13360 (WP_232020631.1, 370 aa)
  (2R)-3-phosphoglycerate + NAD(+) = 3-phosphooxypyruvate + NADH + H(+)
- SerC, Phosphoserine aminotransferase (COG1932; EC 2.6.1.52): sS8_RS13365 (WP_119630064.1, 360 aa)
  (1) O-phospho-L-serine + 2-oxoglutarate = 3-phosphooxypyruvate + L-glutamate. (2) 4-(phosphooxy)-L-threonine + 2-oxoglutarate = (R)-3-hydroxy-2-oxo-4-phosphooxybutanoate + L-glutamate
- SerB, Phosphoserine phosphatase (COG0560; EC 3.1.3.3): sS8_RS01235 (WP_119628058.1, 229 aa), sS8_RS07625 (WP_119629126.1, 239 aa), sS8_RS26145 (WP_197716638.1, 580 aa)
  (1) O-phospho-L-serine + H2O = L-serine + phosphate. (2) O-phospho-D-serine + H2O = D-serine + phosphate
- GlyA, Glycine/serine hydroxymethyltransferase (COG0112; EC 2.1.2.1): sS8_RS00670 (WP_119627957.1, 418 aa)
  (6R)-5,10-methylene-5,6,7,8-tetrahydrofolate + glycine + H2O = (6S)-5,6,7,8-tetrahydrofolate + L-serine

Pathway or system: Serine biosynthesis.
